Tetrahydrofolate biosynthesis in Streptomyces stelliscabiei

Class: Cofactor biosynthesis. Proteins placed by automatic annotation (unreviewed entries).

Sub-pathway: 2-amino-4-hydroxy-6-hydroxymethyl-7,8-dihydropteridine diphosphate from 7,8-dihydroneopterin triphosphate
Step 3 of 4: dihydroneopterin aldolase (EC 4.1.2.25). Genes: H4687_005267 (A0A8I0TV93)
  7,8-dihydroneopterin = 6-hydroxymethyl-7,8-dihydropterin + glycolaldehyde [RHEA:10540]
Step 4 of 4: 2-amino-4-hydroxy-6-hydroxymethyldihydropteridine diphosphokinase (EC 2.7.6.3). Genes: H4687_005266 (A0A8I0TSZ1)
  6-hydroxymethyl-7,8-dihydropterin + ATP = (7,8-dihydropterin-6-yl)methyl diphosphate + AMP + H(+) [RHEA:11412]

Sub-pathway: 7,8-dihydrofolate from 2-amino-4-hydroxy-6-hydroxymethyl-7,8-dihydropteridine diphosphate and 4-aminobenzoate
Step 1 of 2: dihydropteroate synthase (EC 2.5.1.15). Genes: H4687_005269 (A0A8I0P6E3), H4687_000212 (A0A8I0TQD1)
  (7,8-dihydropterin-6-yl)methyl diphosphate + 4-aminobenzoate = 7,8-dihydropteroate + diphosphate [RHEA:19949]

Not placed at a step:
Other members. Genes: H4687_006202 (A0A8I0P5U7)
